Cell wall polysaccharide biosynthesis in Mycobacterium senuense

Class: Cell wall biogenesis. Proteins placed by automatic annotation (unreviewed entries).

Other members. Genes: aftA (MSEN_29520, A0A7I9XMM5)
